Biotin biosynthesis in Nocardioides flavescens

Class: Cofactor biosynthesis. Proteins placed by automatic annotation (unreviewed entries).

Sub-pathway: 7,8-diaminononanoate from 8-amino-7-oxononanoate (SAM route)
Step 1 of 1: adenosylmethionine--8-amino-7-oxononanoate transaminase (EC 2.6.1.62). Genes: bioA (GRQ65_00940, A0A6L7EWX3)
  (8S)-8-amino-7-oxononanoate + S-adenosyl-L-methionine = S-adenosyl-4-methylsulfanyl-2-oxobutanoate + (7R,8S)-7,8-diammoniononanoate [RHEA:16861]

Sub-pathway: biotin from 7,8-diaminononanoate
Step 1 of 2: dethiobiotin synthase (EC 6.3.3.3). Genes: bioD (GRQ65_00950, A0A6L7ELE1)
  (7R,8S)-7,8-diammoniononanoate + CO2 + ATP = (4R,5S)-dethiobiotin + ADP + phosphate + 3 H(+) [RHEA:15805]
Step 2 of 2: biotin synthase (EC 2.8.1.6). Genes: bioB (GRQ65_00935, A0A6L7EN92)
  (4R,5S)-dethiobiotin + (sulfur carrier)-SH + 2 reduced [2Fe-2S]-[ferredoxin] + 2 S-adenosyl-L-methionine = (sulfur carrier)-H + biotin + 2 5'-deoxyadenosine + 2 L-methionine + 2 oxidized [2Fe-2S]-[ferredoxin] [RHEA:22060]
